L-tryptophan degradation via kynurenine pathway in Amycolatopsis umgeniensis

Class: Amino-acid degradation. Proteins placed by automatic annotation (unreviewed entries).

Sub-pathway: L-kynurenine from L-tryptophan
Step 1 of 2: tryptophan 2,3-dioxygenase (EC 1.13.11.11). Genes: kynA (HDA45_006017, A0A841BAI0)
  L-tryptophan + O2 = N-formyl-L-kynurenine [RHEA:24536]
